UDP-N-acetyl-alpha-D-glucosamine biosynthesis in Sandaracinobacteroides saxicola

Class: Nucleotide-sugar biosynthesis. Proteins placed by automatic annotation (unreviewed entries).

Sub-pathway: UDP-N-acetyl-alpha-D-glucosamine from N-acetyl-alpha-D-glucosamine 1-phosphate
Step 1 of 1: UDP-N-acetylglucosamine diphosphorylase (EC 2.7.7.23); glucosamine-1-phosphate N-acetyltransferase (EC 2.3.1.157). Genes: glmU (H3309_06555, A0A7G5IMG7)
  N-acetyl-alpha-D-glucosamine 1-phosphate + UTP + H(+) = UDP-N-acetyl-alpha-D-glucosamine + diphosphate [RHEA:13509]
  alpha-D-glucosamine 1-phosphate + acetyl-CoA = N-acetyl-alpha-D-glucosamine 1-phosphate + CoA + H(+) [RHEA:13725]
